Organism: Roseburia hominis A2-183, genome GCF_000225345.1 (Clostridia); 3 of 8 orthologous groups of one pathway present.

- UbiE, Ubiquinone/menaquinone biosynthesis C-methylase UbiE/MenG (COG2226): RHOM_RS01055 (WP_014078431.1, 262 aa), RHOM_RS04395 (WP_014079062.1, 283 aa)
- BioB, Biotin synthase (COG0502; EC 2.8.1.6): RHOM_RS04575 (WP_014079100.1, 361 aa)
  (4R,5S)-dethiobiotin + (sulfur carrier)-SH + 2 reduced [2Fe-2S]-[ferredoxin] + 2 S-adenosyl-L-methionine = (sulfur carrier)-H + biotin + 2 5'-deoxyadenosine + 2 L-methionine + 2 oxidized [2Fe-2S]-[ferredoxin]
- BirA2, Biotin-protein ligase (COG0340; EC 6.3.4.15): RHOM_RS15250 (WP_014081166.1, 325 aa)
  biotin + L-lysyl-[protein] + ATP = N(6)-biotinyl-L-lysyl-[protein] + AMP + diphosphate + H(+)
Not found in this genome: CypX (COG2124), BioW (COG1424), BioF (COG0156), BioA (COG0161), BioD (COG0132)

Pathway or system: Biotin biosynthesis.
